L-lysine degradation via saccharopine pathway in Brenneria rubrifaciens

Class: Amino-acid degradation. Proteins placed by automatic annotation (unreviewed entries).

Sub-pathway: glutaryl-CoA from L-lysine
Step 6 of 6: dihydrolipoyllysine-residue succinyltransferase (EC 2.3.1.61). Genes: odhB (EH207_05585, A0A4P8QV59)
  N(6)-[(R)-dihydrolipoyl]-L-lysyl-[protein] + succinyl-CoA = N(6)-[(R)-S(8)-succinyldihydrolipoyl]-L-lysyl-[protein] + CoA [RHEA:15213]
